Organism: Corethrella appendiculata. Proteins placed by automatic annotation (unreviewed entries).

Sub-pathway: D-glucuronate from myo-inositol
Step 1 of 1: inositol oxygenase (EC 1.13.99.1). Genes: U5ENE7
  myo-inositol + O2 = D-glucuronate + H2O + H(+) [RHEA:23696]

Pathway: myo-inositol degradation into D-glucuronate (polyol metabolism) in Corethrella appendiculata.
